Pyridoxal 5'-phosphate salvage in Neiella litorisoli

Class: Cofactor metabolism. Proteins placed by automatic annotation (unreviewed entries).

Sub-pathway: pyridoxal 5'-phosphate from pyridoxal
Step 1 of 1: pyridoxal kinase (EC 2.7.1.35). Genes: pdxY (IC617_06795, A0A8J6UPQ3)
  pyridoxal + ATP = pyridoxal 5'-phosphate + ADP + H(+) [RHEA:10224]

Sub-pathway: pyridoxal 5'-phosphate from pyridoxine 5'-phosphate
Step 1 of 1: pyridoxal 5'-phosphate synthase (EC 1.4.3.5). Genes: pdxH (IC617_13615, A0A8J6QJV0)
  pyridoxine 5'-phosphate + O2 = pyridoxal 5'-phosphate + H2O2 [RHEA:15149]
  pyridoxamine 5'-phosphate + O2 + H2O = pyridoxal 5'-phosphate + H2O2 + NH4(+) [RHEA:15817]
